Aspartate biosynthesis I

Organism: Arachis hypogaea
Source: Plant Reactome R-AHY-1119281; GO: L-aspartate biosynthetic process (GO:0006532)

Inferred computationally, by protein orthology, from the curated rice pathway; names of forms and residue numbers follow that pathway's proteins.

Part of: Amino acid biosynthesis

Steps:

Step 1: Aspartate aminotransferase
Equation: L-Glu + OA => L-Asp + 2OG
Location: cytosol
Catalyst: aspartate transaminase, L-aspartate:2-oxoglutarate transaminase activity (EC 2.6.1.1)
Where:
  L-Glu = L-glutamate(1-)
  OA = oxaloacetate(2-)
  L-Asp = L-aspartate(1-)
  2OG = 2-oxoglutarate(2-)
  aspartate transaminase = any of Homologues of aspartate transaminase (LOC_OS02G14110), Homologues of aspartate transaminase (LOC_OS02G55420), Homologues of aspartate aminotransferase (LOC_OS01G55540), Homologues of aminotransferase (LOC_Os01g65090)
  Homologues of aspartate transaminase (LOC_OS02G14110) = any of LOC112789912, LOC112789911, LOC112737780
  Homologues of aspartate transaminase (LOC_OS02G55420) = any of LOC112755759, LOC112697536
  Homologues of aspartate aminotransferase (LOC_OS01G55540) = any of LOC112783205, LOC112716157
  Homologues of aminotransferase (LOC_Os01g65090) = any of arahy.Tifrunner.gnm2.ann2.Ah13g474900, arahy.Tifrunner.gnm2.ann2.Ah10g118000, LOC112783620, LOC112733285
Follows, from another pathway: Asparaginase (in Asparagine degradation I)
Leads on, in another pathway, to: Formation of L-Asn catalyzed by asparagine synthase (in Asparagine biosynthesis)

Genes (11): LOC112697536, LOC112716157, LOC112733285, LOC112737780, LOC112755759, LOC112783205, LOC112783620, LOC112789911, LOC112789912, arahy.Tifrunner.gnm2.ann2.Ah10g118000, arahy.Tifrunner.gnm2.ann2.Ah13g474900